Organism: Spirodela polyrhiza
Source: MapMan bin assignment (MapMan store resource 545)

Substrate-to-CDC48 bridging factor (1):
spipo5g0030100

MapMan bin: Protein homeostasis > ubiquitin-proteasome system > membrane-associated protein degradation > inner nuclear membrane-associated protein degradation (INMAD)
Identifier: 19.2.4.5
Parent bin: Protein homeostasis > ubiquitin-proteasome system > membrane-associated protein degradation
Child terms with annotated genes: Protein homeostasis > ubiquitin-proteasome system > membrane-associated protein degradation > inner nuclear membrane-associated protein degradation (INMAD) > substrate-to-CDC48 bridging factor (PUX3/4/5) (1)
